A KEGG organism pathway
Organism: Zhouia spongiae (Prokaryotes > Bacteria > Bacteroidota > Zhouia)
Genes are placed on KEGG's reference pathway by orthology. The organism may not use every step.

## Reactions
  5-Oxopentanoate <=> Glutarate. 5-Oxopentanoate + NAD+ + H2O <=> Glutarate + NADH + H+ (R02401, EC 1.2.1.20). Catalysed by succinate-semialdehyde dehydrogenase / glutarate-semialdehyde dehydrogenase: MQE36_13150.
  Glutaryl-CoA => Crotonoyl-CoA. Glutaryl-CoA + Electron-transferring flavoprotein <=> Crotonoyl-CoA + Reduced electron-transferring flavoprotein + CO2 (R02488, EC 1.3.8.6). Catalysed by glutaryl-CoA dehydrogenase: MQE36_03695.
  Acetoacetyl-CoA => Acetyl-CoA. 2 Acetyl-CoA <=> CoA + Acetoacetyl-CoA (R00238, EC 2.3.1.9). Catalysed by acetyl-CoA C-acetyltransferase: MQE36_16300.
  L-2-Aminoadipate 6-semialdehyde <=> L-2-Aminoadipate (R13037). Catalysed by L-aminoadipate-semialdehyde dehydrogenase: MQE36_05505, MQE36_03880.
  [Dihydrolipoyllysine-residue succinyltransferase] S-glutaryldihydrolipoyllysine => Glutaryl-CoA. Glutaryl-CoA + Enzyme N6-(dihydrolipoyl)lysine <=> CoA + [Dihydrolipoyllysine-residue succinyltransferase] S-glutaryldihydrolipoyllysine (R02571, EC 2.3.1.61). Catalysed by 2-oxoglutarate dehydrogenase E2 component (dihydrolipoamide succinyltransferase): MQE36_00700, odhB (MQE36_02970).
  Enzyme N6-(dihydrolipoyl)lysine => Enzyme N6-(lipoyl)lysine. Enzyme N6-(dihydrolipoyl)lysine + NAD+ <=> Enzyme N6-(lipoyl)lysine + NADH + H+ (R07618, EC 1.8.1.4). Catalysed by dihydrolipoyl dehydrogenase: lpdA (MQE36_15490), lpdA (MQE36_16625).
  D-Lysine <=> 6-Amino-2-oxohexanoate. D-Lysine + 2-Oxo acid <=> 6-Amino-2-oxohexanoate + D-Amino acid (R02851, EC 2.6.1.21). Catalysed by D-alanine transaminase: MQE36_03850.
  4-Trimethylammoniobutanal => 4-Trimethylammoniobutanoate. 4-Trimethylammoniobutanal + NAD+ + H2O <=> 4-Trimethylammoniobutanoate + NADH + H+ (R03283, EC 1.2.1.3). Catalysed by aldehyde dehydrogenase (NAD+): MQE36_05500.

Name of this pathway: Lysine degradation - Zhouia spongiae
KEGG pathway zsp00310
Class: Metabolism > Amino acid metabolism
